Organism: Kovacikia minuta CCNUW1, genome GCF_020091585.1 (Cyanobacteriota); 2 of 2 orthologous groups of one pathway present.

- AdhE, Succinate-semialdehyde dehydrogenase (COG1012; EC 1.2.1.16): K9N68_RS08145 (WP_224343927.1, 454 aa), K9N68_RS22050 (WP_224340491.1, 489 aa), K9N68_RS22835 (WP_315889723.1, 708 aa), K9N68_RS23035 (WP_224340662.1, 481 aa), K9N68_RS31275 (WP_224342054.1, 568 aa)
  (1) succinate semialdehyde + NADP(+) + H2O = succinate + NADPH + 2 H(+). (2) succinate semialdehyde + NAD(+) + H2O = succinate + NADH + 2 H(+)
- PutA, Proline dehydrogenase (COG0506; EC 1.5.5.2): K9N68_RS22835 (WP_315889723.1, 708 aa), K9N68_RS43375 (WP_315889706.1, 321 aa)
  L-proline + a quinone = (S)-1-pyrroline-5-carboxylate + a quinol + H(+)

Pathway or system: Proline degradation.
